MapMan bin: Multi-process regulation > calcium-dependent signalling > calcium sensor and kinase (CPK)
Species: Gossypium hirsutum
Database: MapMan bin assignment (PLAZA 5.0)
Identifier: 27.7.4
Parent bin: Multi-process regulation > calcium-dependent signalling

Genes assigned to this bin (82):
Gohir.A06G207600, Gohir.A11G329300, Gohir.D06G213700, Gohir.A08G010400, Gohir.A11G028991, Gohir.D05G327300, Gohir.D04G093200, Gohir.D04G152100, Gohir.D12G013700, Gohir.A09G110800, Gohir.D11G182700, Gohir.D10G089400, Gohir.A05G183375, Gohir.A09G123400, Gohir.A03G170600, Gohir.A10G196600, Gohir.A02G060100, Gohir.D01G066900, Gohir.D02G065600, Gohir.A04G055900, Gohir.A07G123800, Gohir.D08G020500, Gohir.A13G199050, Gohir.D13G222000, Gohir.A05G375200,
Gohir.D11G348400, Gohir.D05G186200, Gohir.D13G056800, Gohir.A05G327200, Gohir.D07G124400, Gohir.D09G120400, Gohir.D02G193700, Gohir.A04G016600, Gohir.D05G277200, Gohir.A09G132600, Gohir.A10G098600, Gohir.D03G009300, Gohir.A04G055600, Gohir.D09G110600, Gohir.D11G032300, Gohir.A13G064600, Gohir.D03G079900, Gohir.D09G128900, Gohir.A11G175200, Gohir.D01G122700, Gohir.A12G232700, Gohir.D07G127700, Gohir.A02G103800, Gohir.D02G016300, Gohir.D09G107200,
Gohir.A02G014700, Gohir.A13G218300, Gohir.A11G023500, Gohir.D05G369600, Gohir.D10G012500, Gohir.A04G090900, Gohir.A05G073800, Gohir.D13G056700, Gohir.D12G234700, Gohir.D13G142500, Gohir.A13G064500, Gohir.D11G023200, Gohir.D13G003200, Gohir.D04G130900, Gohir.A02G111503, Gohir.A02G170800, Gohir.D04G040500, Gohir.D03G067800, Gohir.D05G076700, Gohir.A01G079700, Gohir.D04G092800, Gohir.D10G203700, Gohir.A05G274900, Gohir.A13G003300, Gohir.A13G137900,
Gohir.A06G001100, Gohir.A10G012700, Gohir.A09G114000, Gohir.A12G012900, Gohir.A07G121000, Gohir.A01G135500, Gohir.A04G111800
